Tetrahydrofolate interconversion in Capitella teleta

Class: One-carbon metabolism. Proteins placed by automatic annotation (unreviewed entries).

Member: glycine hydroxymethyltransferase (EC 2.1.2.1). Genes: CapteG151243 (R7U672), CapteG180856 (R7UBW1)
  (6R)-5,10-methylene-5,6,7,8-tetrahydrofolate + glycine + H2O = (6S)-5,6,7,8-tetrahydrofolate + L-serine [RHEA:15481]
Member: methylenetetrahydrofolate reductase (NADPH) (EC 1.5.1.53); methylenetetrahydrofolate reductase [NAD(P)H] (EC 1.5.1.20). Genes: CapteG181552 (R7UHV3)
  (6S)-5-methyl-5,6,7,8-tetrahydrofolate + NADP(+) = (6R)-5,10-methylene-5,6,7,8-tetrahydrofolate + NADPH + H(+) [RHEA:19817]
Member: methenyltetrahydrofolate cyclohydrolase (EC 3.5.4.9); formate--tetrahydrofolate ligase (EC 6.3.4.3). Genes: CapteG170278 (R7UBL5)
  (6R)-5,10-methenyltetrahydrofolate + H2O = (6R)-10-formyltetrahydrofolate + H(+) [RHEA:23700]
  (6S)-5,6,7,8-tetrahydrofolate + formate + ATP = (6R)-10-formyltetrahydrofolate + ADP + phosphate [RHEA:20221]
Other members. Genes: CapteG113313 (R7T9Q4)
